Cell cycle organisation > mitosis and meiosis > chromatin condensation > condensin I complex > component CAP-G
Solanum tuberosum, MapMan bin assignment (PLAZA 5.0)

Identifier: 13.3.1.2.2
Parent bin: Cell cycle organisation > mitosis and meiosis > chromatin condensation > condensin I complex

Genes assigned to this bin (1):
- PGSC0003DMG400013306
